A KEGG organism pathway
Organism: Quercus lobata (valley oak) (Eukaryotes > Plants > Eudicots > Beech family)
Projected from a reference pathway through KEGG orthologs, so not all of it need apply to this organism.

[Reaction sequence 1]
(1) Oxaloacetate + Acetyl-CoA <=> Citrate. Citrate + CoA <=> Acetyl-CoA + H2O + Oxaloacetate (R00351, EC 2.3.3.1). Catalysed by citrate synthase: 115987417, 115988021, 115955924.
(2) Citrate <=> Isocitrate. Citrate <=> cis-Aconitate + H2O (R01325, EC 4.2.1.3). Catalysed by aconitate hydratase: 115994392, 115954552, ACO2 (115957267). Then: Isocitrate <=> cis-Aconitate + H2O (R01900, EC 4.2.1.3). Catalysed by aconitate hydratase: 115994392, 115954552, ACO2. Alternatively: Citrate <=> Isocitrate (R01324, EC 4.2.1.3). Catalysed by aconitate hydratase: 115994392, 115954552, ACO2.
(3) Isocitrate => 2-Oxoglutarate. Isocitrate + NADP+ <=> Oxalosuccinate + NADPH + H+ (R01899, EC 1.1.1.42). Catalysed by isocitrate dehydrogenase: 115976624, 115984274, 115984341, CICDH (115976027), 115976028. Then: Oxalosuccinate <=> 2-Oxoglutarate + CO2 (R00268, EC 1.1.1.42). Catalysed by isocitrate dehydrogenase: 115976624, 115984274, 115984341, CICDH, 115976028. Alternatively: Isocitrate + NADP+ <=> 2-Oxoglutarate + CO2 + NADPH + H+ (R00267, EC 1.1.1.42). Catalysed by isocitrate dehydrogenase: 115976624, 115984274, 115984341, CICDH, 115976028. Alternatively: Isocitrate + NAD+ <=> 2-Oxoglutarate + CO2 + NADH + H+ (R00709, EC 1.1.1.41). Catalysed by isocitrate dehydrogenase (NAD+): 115967574, 115950810, 115950963, IDH-V (115953250), 115973402.

[Reaction sequence 2]
(1) Pyruvate + Thiamin diphosphate => 2-(alpha-Hydroxyethyl)thiamine diphosphate. Pyruvate + Thiamin diphosphate <=> 2-(alpha-Hydroxyethyl)thiamine diphosphate + CO2 (R00014, EC 1.2.4.1). Catalysed by pyruvate dehydrogenase E1 component subunit alpha: 115978658, 115955975; pyruvate dehydrogenase E1 component subunit beta: 115963466, 115965512, 115982109, 115991501.
(2) 2-(alpha-Hydroxyethyl)thiamine diphosphate + Enzyme N6-(lipoyl)lysine <=> [Dihydrolipoyllysine-residue acetyltransferase] S-acetyldihydrolipoyllysine + Thiamin diphosphate (R03270, EC 1.2.4.1). Catalysed by pyruvate dehydrogenase E1 component subunit alpha: 115978658, 115955975; pyruvate dehydrogenase E1 component subunit beta: 115963466, 115965512, 115982109, 115991501.
(3) [Dihydrolipoyllysine-residue acetyltransferase] S-acetyldihydrolipoyllysine <=> Acetyl-CoA + Enzyme N6-(dihydrolipoyl)lysine. Acetyl-CoA + Enzyme N6-(dihydrolipoyl)lysine <=> CoA + [Dihydrolipoyllysine-residue acetyltransferase] S-acetyldihydrolipoyllysine (R02569, EC 2.3.1.12). Catalysed by pyruvate dehydrogenase E2 component (dihydrolipoyllysine-residue acetyltransferase): LTA3 (115986582), LTA2 (115990600), 115991822, EMB3003 (115975413).
* Alternative to steps 1-3: Pyruvate => Acetyl-CoA. Pyruvate + CoA + NAD+ <=> Acetyl-CoA + CO2 + NADH + H+ (R00209, EC 1.2.1.104). Catalysed by pyruvate dehydrogenase E1 component subunit alpha: 115978658, 115955975; pyruvate dehydrogenase E1 component subunit beta: 115963466, 115965512, 115982109, 115991501; dihydrolipoyl dehydrogenase: MTLPD1 (115994747), 115994938; pyruvate dehydrogenase E2 component (dihydrolipoyllysine-residue acetyltransferase): LTA3, LTA2, 115991822, EMB3003.
(4) Enzyme N6-(dihydrolipoyl)lysine <=> Enzyme N6-(lipoyl)lysine. Enzyme N6-(dihydrolipoyl)lysine + NAD+ <=> Enzyme N6-(lipoyl)lysine + NADH + H+ (R07618, EC 1.8.1.4). Catalysed by dihydrolipoyl dehydrogenase: MTLPD1, 115994938.

[Reaction sequence 3]
(1) Acetyl-CoA + Oxaloacetate <=> Citrate. Reaction R00351 (115987417, 115988021, 115955924), as in step 1 of reaction sequence 1.
(2) Citrate <=> Isocitrate. Reaction R01325 (115994392, 115954552, ACO2), as in step 2 of reaction sequence 1. Then: Reaction R01900 (115994392, 115954552, ACO2), as in step 2 of reaction sequence 1. Alternatively: Reaction R01324 (115994392, 115954552, ACO2), as in step 2 of reaction sequence 1.
(3) Isocitrate => 2-Oxoglutarate. Reaction R01899 (115976624, 115984274, 115984341, CICDH, 115976028), as in step 3 of reaction sequence 1. Then: Reaction R00268 (115976624, 115984274, 115984341, CICDH, 115976028), as in step 3 of reaction sequence 1. Alternatively: Reaction R00267 (115976624, 115984274, 115984341, CICDH, 115976028), as in step 3 of reaction sequence 1. Alternatively: Reaction R00709 (115967574, 115950810, 115950963, IDH-V, 115973402), as in step 3 of reaction sequence 1.
(4) 2-Oxoglutarate + Enzyme N6-(lipoyl)lysine => [Dihydrolipoyllysine-residue succinyltransferase] S-succinyldihydrolipoyllysine. 2-Oxoglutarate + Thiamin diphosphate <=> 3-Carboxy-1-hydroxypropyl-ThPP + CO2 (R00621, EC 1.2.4.2). Catalysed by 2-oxoglutarate dehydrogenase E1 component: 115953765, 115955350. Then: 3-Carboxy-1-hydroxypropyl-ThPP + Enzyme N6-(lipoyl)lysine <=> [Dihydrolipoyllysine-residue succinyltransferase] S-succinyldihydrolipoyllysine + Thiamin diphosphate (R03316, EC 1.2.4.2). Catalysed by 2-oxoglutarate dehydrogenase E1 component: 115953765, 115955350. Alternatively: 2-Oxoglutarate + Enzyme N6-(lipoyl)lysine <=> [Dihydrolipoyllysine-residue succinyltransferase] S-succinyldihydrolipoyllysine + CO2 (R01700, EC 1.2.4.2). Catalysed by 2-oxoglutarate dehydrogenase E1 component: 115953765, 115955350.
(5) [Dihydrolipoyllysine-residue succinyltransferase] S-succinyldihydrolipoyllysine <=> Succinyl-CoA + Enzyme N6-(dihydrolipoyl)lysine. Succinyl-CoA + Enzyme N6-(dihydrolipoyl)lysine <=> CoA + [Dihydrolipoyllysine-residue succinyltransferase] S-succinyldihydrolipoyllysine (R02570, EC 2.3.1.61). Catalysed by 2-oxoglutarate dehydrogenase E2 component (dihydrolipoamide succinyltransferase): 115965297, 115954658, 115957357, 115992290.
(6) Enzyme N6-(dihydrolipoyl)lysine <=> Enzyme N6-(lipoyl)lysine. Reaction R07618 (MTLPD1, 115994938), as in step 4 of reaction sequence 2.
(7) Succinyl-CoA <=> Succinate. GTP + Succinate + CoA <=> GDP + Orthophosphate + Succinyl-CoA (R00432, EC 6.2.1.4). Catalysed by succinyl-CoA synthetase alpha subunit: 115963619; succinyl-CoA synthetase beta subunit: 115959712. Alternatively: ITP + Succinate + CoA <=> IDP + Orthophosphate + Succinyl-CoA (R00727, EC 6.2.1.4). Catalysed by succinyl-CoA synthetase alpha subunit: 115963619; succinyl-CoA synthetase beta subunit: 115959712.
(8) Succinate <=> Fumarate. Quinone + Succinate <=> Hydroquinone + Fumarate (R02164, EC 1.3.5.1). Catalysed by succinate dehydrogenase (ubiquinone) flavoprotein subunit: SDH1-1 (115994452); succinate dehydrogenase (ubiquinone) iron-sulfur subunit: SDH2-2 (115976533).
(9) Fumarate <=> (S)-Malate. (S)-Malate <=> Fumarate + H2O (R01082, EC 4.2.1.2). Catalysed by fumarate hydratase, class II: FUM1 (115971936).
(10) (S)-Malate <=> Oxaloacetate. (S)-Malate + NAD+ <=> Oxaloacetate + NADH + H+ (R00342, EC 1.1.1.37). Catalysed by malate dehydrogenase: C-NAD-MDH1 (115994633), 115986563, 115986564, 115986565, 115986569, 115971289, 115971290, 115992354; malate dehydrogenase: 115995496, MDH (115963820), 115968387, 115956030.

[Further reactions]
* Acetyl-CoA + Oxaloacetate <=> Citrate. ATP + Citrate + CoA <=> ADP + Orthophosphate + Acetyl-CoA + Oxaloacetate (R00352, EC 2.3.3.8). Catalysed by ATP citrate (pro-S)-lyase: 115994622, 115962124, 115981611, 115982521.
* Oxaloacetate => Phosphoenolpyruvate. ATP + Oxaloacetate <=> ADP + Phosphoenolpyruvate + CO2 (R00341, EC 4.1.1.49). Catalysed by phosphoenolpyruvate carboxykinase (ATP): 115994354, 115971486.

[Compounds on the reference map, across all species]
Pyruvate; Acetyl-CoA; 2-Oxoglutarate; Oxaloacetate; Succinate; Thiamin diphosphate; Phosphoenolpyruvate; Succinyl-CoA; Fumarate; (S)-Malate; Citrate; Isocitrate; cis-Aconitate; 2-(alpha-Hydroxyethyl)thiamine diphosphate; Oxalosuccinate; 3-Carboxy-1-hydroxypropyl-ThPP; Enzyme N6-(lipoyl)lysine; Enzyme N6-(dihydrolipoyl)lysine; [Dihydrolipoyllysine-residue succinyltransferase] S-succinyldihydrolipoyllysine; [Dihydrolipoyllysine-residue acetyltransferase] S-acetyldihydrolipoyllysine

This pathway is Citrate cycle (TCA cycle) - Quercus lobata (valley oak).
KEGG pathway qlo00020
Class: Metabolism > Carbohydrate metabolism

The citrate cycle (TCA cycle, Krebs cycle) is an important aerobic pathway for the final steps of the oxidation of carbohydrates and fatty acids. The cycle starts with acetyl-CoA, the activated form of acetate, derived from glycolysis and pyruvate oxidation for carbohydrates and from beta oxidation of fatty acids. The two-carbon acetyl group in acetyl-CoA is transferred to the four-carbon compound of oxaloacetate to form the six-carbon compound of citrate. In a series of reactions two carbons in citrate are oxidized to CO2 and the reaction pathway supplies NADH for use in the oxidative phosphorylation and other metabolic processes. The pathway also supplies important precursor metabolites including 2-oxoglutarate. At the end of the cycle the remaining four-carbon part is transformed back to oxaloacetate. According to the genome sequence data, many organisms seem to lack genes for the full cycle, but contain genes for specific segments.

[Modules complete in this genome]
* Citrate cycle, first carbon oxidation, oxaloacetate => 2-oxoglutarate (M00010)
* Gluconeogenesis, oxaloacetate => fructose-6P (M00003)
* Pyruvate oxidation, pyruvate => acetyl-CoA (M00307)

[Related pathways]
* Glycolysis / Gluconeogenesis; Ascorbate and aldarate metabolism; Fatty acid biosynthesis; Fatty acid elongation; Fatty acid degradation; Oxidative phosphorylation; Arginine biosynthesis; Alanine, aspartate and glutamate metabolism; Valine, leucine and isoleucine degradation; Tyrosine metabolism; D-Amino acid metabolism; Glyoxylate and dicarboxylate metabolism
